Propanoate metabolism - Petrocella atlantisensis
KEGG pathway cbar00640
Organism: Petrocella atlantisensis (Prokaryotes > Bacteria > Clostridia > Petrocella)
Projected from a reference pathway through KEGG orthologs, so not all of it need apply to this organism.
Class: Metabolism > Carbohydrate metabolism

Reactions:
  (Z)-But-2-ene-1,2,3-tricarboxylate <=> (2S,3R)-3-Hydroxybutane-1,2,3-tricarboxylate. (2S,3R)-3-Hydroxybutane-1,2,3-tricarboxylate <=> (Z)-But-2-ene-1,2,3-tricarboxylate + H2O (R04425, EC 4.2.1.99). Catalysed by aconitate hydratase A / 2-methylisocitrate dehydratase: citB (PATL70BA_2714).
  Propanoyl phosphate <=> Propanoyl-CoA. Propanoyl-CoA + Orthophosphate <=> Propanoyl phosphate + CoA (R00921, EC 2.3.1.8). Catalysed by phosphate acetyltransferase: pta (PATL70BA_0045); putative phosphotransacetylase: pduL (PATL70BA_2497).
  2-Oxobutanoate <=> Propanoyl-CoA. 2-Oxobutanoate + CoA <=> Propanoyl-CoA + Formate (R06987, EC 2.3.1.54). Catalysed by formate C-acetyltransferase: pflB (PATL70BA_0640), pflB (PATL70BA_2169).
  Thiamin diphosphate + 2-Oxobutanoate => 2-(alpha-Hydroxypropyl)thiamine diphosphate. 2-Oxobutanoate + Thiamin diphosphate <=> 2-(alpha-Hydroxypropyl)thiamine diphosphate + CO2 (R10996, EC 1.2.4.4). Catalysed by 2-oxoisovalerate dehydrogenase E1 component: PATL70BA_2413.
  2-(alpha-Hydroxypropyl)thiamine diphosphate + Enzyme N6-(lipoyl)lysine <=> Enzyme N6-(S-propyldihydrolipoyl)lysine + Thiamin diphosphate (R10997, EC 1.2.4.4). Catalysed by 2-oxoisovalerate dehydrogenase E1 component: PATL70BA_2413.
  Enzyme N6-(dihydrolipoyl)lysine => Enzyme N6-(lipoyl)lysine. Enzyme N6-(dihydrolipoyl)lysine + NAD+ <=> Enzyme N6-(lipoyl)lysine + NADH + H+ (R07618, EC 1.8.1.4). Catalysed by dihydrolipoyl dehydrogenase: lpdA (PATL70BA_0156), lpdA (PATL70BA_2412).
  Propanoate <=> Propanoyl phosphate. ATP + Propanoate <=> ADP + Propanoyl phosphate (R01353, EC 2.7.2.1). Catalysed by acetate kinase: ackA (PATL70BA_0046), ackA (PATL70BA_2057).
  Propenoyl-CoA => Propanoyl-CoA. Propanoyl-CoA + NADP+ <=> Propenoyl-CoA + NADPH + H+ (R00919, EC 1.3.1.-). Catalysed by acrylyl-CoA reductase (NADPH): yhfP (PATL70BA_1582).
  Acetyl-CoA => Malonyl-CoA. ATP + Acetyl-CoA + HCO3- <=> ADP + Orthophosphate + Malonyl-CoA (R00742, EC 6.4.1.2). Catalysed by acetyl-CoA carboxylase, biotin carboxylase subunit: accC (PATL70BA_1892); acetyl-CoA carboxylase carboxyl transferase subunit alpha: accA (PATL70BA_1894); acetyl-CoA carboxylase carboxyl transferase subunit beta: accD (PATL70BA_1893); acetyl-CoA carboxylase biotin carboxyl carrier protein: accB (PATL70BA_1890).
  2-Hydroxybutanoic acid <=> 2-Oxobutanoate. 2-Hydroxybutanoic acid + NAD+ <=> 2-Oxobutanoate + NADH + H+ (R01000, EC 1.1.1.27). Catalysed by L-lactate dehydrogenase: ldh (PATL70BA_2227).
  Glycerone phosphate => Methylglyoxal. Glycerone phosphate <=> Methylglyoxal + Orthophosphate (R01016, EC 4.2.3.3). Catalysed by methylglyoxal synthase: mgsA (PATL70BA_0127), mgsA (PATL70BA_3395).
